One subsystem of Paraburkholderia_fungorum_MAG_06_testmultiplegenomes (TheMEMOLab/SalmonMicrobialGenomeAtlas_SMGA), a genome-scale metabolic model of Paraburkholderia fungorum: 133 reactions and 119 genes (part 2 of 2).
The model file names no subsystems; reactions are grouped by the subsystem or pathway that their identifiers have in BiGG, VMH, KEGG or MetaCyc, so a group may be only a fragment of its pathway.

reaction | equation | compartment | EC | gene rule | PMID
TRANS RXNBWI 115572cemaizeexpAMP | AMP [extracellular space] + H+ [extracellular space] -> H+ [cytosol] + AMP [cytosol] | several | - | unknown gene | -
TRANS RXNBWI 115637cemaizeexpASN | L-Asparagine [extracellular space] + H+ [extracellular space] <-> H+ [cytosol] + L-Asparagine [cytosol] | several | - | unknown gene | -
butanesulfonate transport via ABC system | ATP [cytosol] + H2O [cytosol] + Butanesulfonate [extracellular space] -> H+ [cytosol] + ADP [cytosol] + Phosphate [cytosol] + Butanesulfonate [cytosol] | several | - | Paraburkholderia_fungorum_MAG_06__testmultiplegenomes.RAST.CDS.1860 | -
calcium transport inout via proton antiporter | H+ [cytosol] + Calcium [extracellular space] -> H+ [extracellular space] + Calcium [cytosol] | several | 2.A.19.-.- | unknown gene | -
Cadmium translocating P type ATPase | ATP [cytosol] + H2O [cytosol] + Cadmium [cytosol] -> H+ [cytosol] + ADP [cytosol] + Phosphate [cytosol] + Cadmium [extracellular space] | several | 3.6.3.3, 3.6.3.46, 3.A.3.-.- | Paraburkholderia_fungorum_MAG_06__testmultiplegenomes.RAST.CDS.2472 or Paraburkholderia_fungorum_MAG_06__testmultiplegenomes.RAST.CDS.2000 | -
cadminum transport out via antiport | H+ [extracellular space] + Potassium [extracellular space] + Cadmium [cytosol] <-> H+ [cytosol] + Cadmium [extracellular space] + Potassium [cytosol] | several | - | Paraburkholderia_fungorum_MAG_06__testmultiplegenomes.RAST.CDS.2341 or Paraburkholderia_fungorum_MAG_06__testmultiplegenomes.RAST.CDS.541 | -
TRANS RXN 187ce | Potassium [cytosol] -> Potassium [extracellular space] | several | 1.A.1.-.- | Paraburkholderia_fungorum_MAG_06__testmultiplegenomes.RAST.CDS.1777 | -
ZN2t4 | H+ [extracellular space] + Potassium [extracellular space] + Zinc [cytosol] <-> H+ [cytosol] + Zinc [extracellular space] + Potassium [cytosol] | several | - | Paraburkholderia_fungorum_MAG_06__testmultiplegenomes.RAST.CDS.541 or Paraburkholderia_fungorum_MAG_06__testmultiplegenomes.RAST.CDS.2341 | -
TRANS RXN 3ce | H+ [extracellular space] + Potassium [extracellular space] <-> H+ [cytosol] + Potassium [cytosol] | several | 2.A.37.-.- | Paraburkholderia_fungorum_MAG_06__testmultiplegenomes.RAST.CDS.1919 | -
zinc transport via ABC system | ATP [cytosol] + H2O [cytosol] + Zinc [extracellular space] -> H+ [cytosol] + ADP [cytosol] + Phosphate [cytosol] + Zinc [cytosol] | several | 3.A.1.15.-, 7.2.2.s | Paraburkholderia_fungorum_MAG_06__testmultiplegenomes.RAST.CDS.2141 or (Paraburkholderia_fungorum_MAG_06__testmultiplegenomes.RAST.CDS.2144 or Paraburkholderia_fungorum_MAG_06__testmultiplegenomes.RAST.CDS.2143) or Paraburkholderia_fungorum_MAG_06__testmultiplegenomes.RAST.CDS.2142 | -
TRANS RXNAVI 27988cebrachyexpCMP | CMP [extracellular space] + H+ [extracellular space] -> H+ [cytosol] + CMP [cytosol] | several | - | unknown gene | -
TRANS RXN 199ce | Cytosine [extracellular space] + H+ [extracellular space] <-> H+ [cytosol] + Cytosine [cytosol] | several | - | Paraburkholderia_fungorum_MAG_06__testmultiplegenomes.RAST.CDS.230 | -
oligopeptide transporting ATPase | ATP [cytosol] + H2O [cytosol] + Cys Gly [extracellular space] -> H+ [cytosol] + ADP [cytosol] + Phosphate [cytosol] + Cys Gly [cytosol] | several | 3.6.3.23, 3.A.1.5.- | Paraburkholderia_fungorum_MAG_06__testmultiplegenomes.RAST.CDS.426 or Paraburkholderia_fungorum_MAG_06__testmultiplegenomes.RAST.CDS.428 or (Paraburkholderia_fungorum_MAG_06__testmultiplegenomes.RAST.CDS.423 or Paraburkholderia_fungorum_MAG_06__testmultiplegenomes.RAST.CDS.424) or Paraburkholderia_fungorum_MAG_06__testmultiplegenomes.RAST.CDS.425 or Paraburkholderia_fungorum_MAG_06__testmultiplegenomes.RAST.CDS.427 | -
ethanesulfonate transport via ABC system | ATP [cytosol] + H2O [cytosol] + Ethanesulfonate [extracellular space] -> H+ [cytosol] + ADP [cytosol] + Phosphate [cytosol] + Ethanesulfonate [cytosol] | several | - | Paraburkholderia_fungorum_MAG_06__testmultiplegenomes.RAST.CDS.1860 | -
Transport of dicarboxylates extracellular | Fumarate [extracellular space] + H+ [extracellular space] <-> H+ [cytosol] + Fumarate [cytosol] | several | 2.A.56.-.- | Paraburkholderia_fungorum_MAG_06__testmultiplegenomes.RAST.CDS.895 or Paraburkholderia_fungorum_MAG_06__testmultiplegenomes.RAST.CDS.623 | -
Glycine betaine transport via proton symport reversible | Glycine betaine [extracellular space] + H+ [extracellular space] <-> H+ [cytosol] + Glycine betaine [cytosol] | several | 2.A.1.6.- | Paraburkholderia_fungorum_MAG_06__testmultiplegenomes.RAST.CDS.2237 | -
TRANS RXNBWI 115637cemaizeexpGLY | Glycine [extracellular space] + H+ [extracellular space] <-> H+ [cytosol] + Glycine [cytosol] | several | 2.A.3.1.- | unknown gene | -
hexanesulfonate transport via ABC system | ATP [cytosol] + H2O [cytosol] + Hexanesulfonate [extracellular space] -> H+ [cytosol] + ADP [cytosol] + Phosphate [cytosol] + Hexanesulfonate [cytosol] | several | - | Paraburkholderia_fungorum_MAG_06__testmultiplegenomes.RAST.CDS.1860 | -
Isethionate transport via ABC system | ATP [cytosol] + H2O [cytosol] + Isethionic acid [extracellular space] -> H+ [cytosol] + ADP [cytosol] + Phosphate [cytosol] + Isethionic acid [cytosol] | several | - | Paraburkholderia_fungorum_MAG_06__testmultiplegenomes.RAST.CDS.1860 | -
L lactate reversible transport via proton symport | H+ [extracellular space] + L-Lactate [extracellular space] <-> H+ [cytosol] + L-Lactate [cytosol] | several | - | Paraburkholderia_fungorum_MAG_06__testmultiplegenomes.RAST.CDS.2080 | -
D malate transport in via proton symport | H+ [extracellular space] + D-Malate [extracellular space] <-> H+ [cytosol] + D-Malate [cytosol] | several | - | Paraburkholderia_fungorum_MAG_06__testmultiplegenomes.RAST.CDS.895 | -
L methionine S oxide transport via ABC system | ATP [cytosol] + H2O [cytosol] + L-Methionine Sulfoxide [extracellular space] -> H+ [cytosol] + ADP [cytosol] + Phosphate [cytosol] + L-Methionine Sulfoxide [cytosol] | several | - | (Paraburkholderia_fungorum_MAG_06__testmultiplegenomes.RAST.CDS.854 or Paraburkholderia_fungorum_MAG_06__testmultiplegenomes.RAST.CDS.2377) and Paraburkholderia_fungorum_MAG_06__testmultiplegenomes.RAST.CDS.2376 | -
L methionine R oxide transport via ABC system | ATP [cytosol] + H2O [cytosol] + L-methionine-R-sulfoxide [extracellular space] -> H+ [cytosol] + ADP [cytosol] + Phosphate [cytosol] + L-methionine-R-sulfoxide [cytosol] | several | - | Paraburkholderia_fungorum_MAG_06__testmultiplegenomes.RAST.CDS.2376 and (Paraburkholderia_fungorum_MAG_06__testmultiplegenomes.RAST.CDS.2377 or Paraburkholderia_fungorum_MAG_06__testmultiplegenomes.RAST.CDS.854) | -
manganese transport in via proton symport | H+ [extracellular space] + Manganese [extracellular space] -> H+ [cytosol] + Manganese [cytosol] | several | 2.A.55.-.- | Paraburkholderia_fungorum_MAG_06__testmultiplegenomes.RAST.CDS.214 | -
methanesulfonate transport via ABC system | ATP [cytosol] + H2O [cytosol] + Methanesulfonate [extracellular space] -> H+ [cytosol] + ADP [cytosol] + Phosphate [cytosol] + Methanesulfonate [cytosol] | several | - | Paraburkholderia_fungorum_MAG_06__testmultiplegenomes.RAST.CDS.1860 | -
riboflavin transport in via proton symport | H+ [extracellular space] + Riboflavin [extracellular space] <-> H+ [cytosol] + Riboflavin [cytosol] | several | - | unknown gene | -
Transport of succinate extracellular | H+ [extracellular space] + Succinate [extracellular space] <-> H+ [cytosol] + Succinate [cytosol] | several | 2.A.56.-.- | Paraburkholderia_fungorum_MAG_06__testmultiplegenomes.RAST.CDS.895 or Paraburkholderia_fungorum_MAG_06__testmultiplegenomes.RAST.CDS.623 | -
sulfoacetate transport via ABC system | ATP [cytosol] + H2O [cytosol] + Sulfoacetate [extracellular space] -> H+ [cytosol] + ADP [cytosol] + Phosphate [cytosol] + Sulfoacetate [cytosol] | several | - | Paraburkholderia_fungorum_MAG_06__testmultiplegenomes.RAST.CDS.1860 | -
thymine transport inout via proton symport | H+ [extracellular space] + Thymine [extracellular space] <-> H+ [cytosol] + Thymine [cytosol] | several | - | Paraburkholderia_fungorum_MAG_06__testmultiplegenomes.RAST.CDS.520 | -
TRANS RXNBWI 115637cemaizeexpTRP | H+ [extracellular space] + L-Tryptophan [extracellular space] <-> H+ [cytosol] + L-Tryptophan [cytosol] | several | 2.A.3.1.- | Paraburkholderia_fungorum_MAG_06__testmultiplegenomes.RAST.CDS.1810 | -
allantoin transport in via proton symport | Allantoin [extracellular space] + H+ [extracellular space] <-> H+ [cytosol] + Allantoin [cytosol] | several | - | Paraburkholderia_fungorum_MAG_06__testmultiplegenomes.RAST.CDS.230 | -
1 2 diacylglycerol transport via flipping periplasm to cytoplasm n C18 0 | 1,2-Diacyl-sn-glycerol (dioctadecanoyl, n-C18:0) [extracellular space] -> 1,2-Diacyl-sn-glycerol (dioctadecanoyl, n-C18:0) [cytosol] | several | - | unknown gene | -
D alanyl D alanine DalaDala transport via ABC system periplasm | ATP [cytosol] + H2O [cytosol] + D-Alanyl-D-alanine [extracellular space] -> H+ [cytosol] + ADP [cytosol] + Phosphate [cytosol] + D-Alanyl-D-alanine [cytosol] | several | 3.6.3.23 | Paraburkholderia_fungorum_MAG_06__testmultiplegenomes.RAST.CDS.426 or Paraburkholderia_fungorum_MAG_06__testmultiplegenomes.RAST.CDS.428 or (Paraburkholderia_fungorum_MAG_06__testmultiplegenomes.RAST.CDS.423 or Paraburkholderia_fungorum_MAG_06__testmultiplegenomes.RAST.CDS.424) or Paraburkholderia_fungorum_MAG_06__testmultiplegenomes.RAST.CDS.425 or Paraburkholderia_fungorum_MAG_06__testmultiplegenomes.RAST.CDS.427 | -
ABC 5 RXNcp | ATP [cytosol] + H2O [cytosol] + Cob(I)alamin [extracellular space] <-> H+ [cytosol] + ADP [cytosol] + Phosphate [cytosol] + Cob(I)alamin [cytosol] | several | 3.6.3.33 | unknown gene | -
Chlorideproton antiport | H+ [cytosol] + 2 Chloride [extracellular space] -> H+ [extracellular space] + 2 Chloride [cytosol] | several | - | unknown gene | -
cobalt Co plus 2 transport out via proton antiport periplasm | H+ [cytosol] + Co2+ [extracellular space] -> H+ [extracellular space] + Co2+ [cytosol] | several | - | unknown gene | -
cytochrome oxidase bd menaquinol 8 2 protons periplasm | 2 H+ [cytosol] + 0.5 O2 [cytosol] + Menaquinol 8 [cytosol] -> H2O [cytosol] + 2 H+ [extracellular space] + Menaquinone 8 [cytosol] | several | - | Paraburkholderia_fungorum_MAG_06__testmultiplegenomes.RAST.CDS.846 or Paraburkholderia_fungorum_MAG_06__testmultiplegenomes.RAST.CDS.102 or Paraburkholderia_fungorum_MAG_06__testmultiplegenomes.RAST.CDS.611 or Paraburkholderia_fungorum_MAG_06__testmultiplegenomes.RAST.CDS.613 or Paraburkholderia_fungorum_MAG_06__testmultiplegenomes.RAST.CDS.845 or Paraburkholderia_fungorum_MAG_06__testmultiplegenomes.RAST.CDS.1207 or Paraburkholderia_fungorum_MAG_06__testmultiplegenomes.RAST.CDS.614 or Paraburkholderia_fungorum_MAG_06__testmultiplegenomes.RAST.CDS.612 or Paraburkholderia_fungorum_MAG_06__testmultiplegenomes.RAST.CDS.1206 | -
M diaminopimelic acid ABC transport periplasm | ATP [cytosol] + H2O [cytosol] + 26dap_M [extracellular space] -> H+ [cytosol] + ADP [cytosol] + Phosphate [cytosol] + 26dap_M [cytosol] | several | 7.4.2.- | unknown gene | -
deoxyguanosine transport in via proton symport periplasm | Deoxyguanosine [extracellular space] + H+ [extracellular space] -> H+ [cytosol] + Deoxyguanosine [cytosol] | several | - | unknown gene | -
TRANS RXN 16cp | D-Galactonate [extracellular space] + H+ [extracellular space] <-> H+ [cytosol] + D-Galactonate [cytosol] | several | - | Paraburkholderia_fungorum_MAG_06__testmultiplegenomes.RAST.CDS.1456 | -
RXN0 11cp | ATP [cytosol] + H2O [cytosol] + Reduced glutathione [extracellular space] -> H+ [cytosol] + ADP [cytosol] + Phosphate [cytosol] + Reduced glutathione [cytosol] | several | 7.4.2.i | Paraburkholderia_fungorum_MAG_06__testmultiplegenomes.RAST.CDS.1804 or Paraburkholderia_fungorum_MAG_06__testmultiplegenomes.RAST.CDS.1805 or Paraburkholderia_fungorum_MAG_06__testmultiplegenomes.RAST.CDS.1802 or Paraburkholderia_fungorum_MAG_06__testmultiplegenomes.RAST.CDS.1803 | -
GTP transport via diffusion extracellular to periplasm | GTP [extracellular space] -> GTP [cytosol] | several | - | unknown gene | -
hydrogen transport via diffusion extracellular to periplasm | Hydrogen [cytosol] <-> Hydrogen [extracellular space] | several | - | unknown gene | -
Mercury Hg plus 2 ABC transporter periplasm | ATP [cytosol] + H2O [cytosol] + Mercury charged 2 [cytosol] -> H+ [cytosol] + ADP [cytosol] + Phosphate [cytosol] + Mercury charged 2 [extracellular space] | several | - | Paraburkholderia_fungorum_MAG_06__testmultiplegenomes.RAST.CDS.2000 or Paraburkholderia_fungorum_MAG_06__testmultiplegenomes.RAST.CDS.2472 | -
hydrogenase ubiquinone 8 2 protons periplasm | 2 H+ [cytosol] + Hydrogen [cytosol] + Ubiquinone-8 [cytosol] -> 2 H+ [extracellular space] + Ubiquinol-8 [cytosol] | several | 1.18.99.1 | Paraburkholderia_fungorum_MAG_06__testmultiplegenomes.RAST.CDS.845 | -
Mg2 plus importing ATPase | ATP [cytosol] + H2O [cytosol] + Magnesium [extracellular space] -> H+ [cytosol] + ADP [cytosol] + Phosphate [cytosol] + Magnesium [cytosol] | several | 3.6.3.2, 7.2.2.m | unknown gene | -
NADP transhydrogenase periplasm | 2 H+ [extracellular space] + NADH [cytosol] + NADP+ [cytosol] -> 2 H+ [cytosol] + NAD+ [cytosol] + NADPH [cytosol] | several | 1.6.1.1 | Paraburkholderia_fungorum_MAG_06__testmultiplegenomes.RAST.CDS.1045 or Paraburkholderia_fungorum_MAG_06__testmultiplegenomes.RAST.CDS.1044 or Paraburkholderia_fungorum_MAG_06__testmultiplegenomes.RAST.CDS.1046 | -
Thiamine transporter | H+ [extracellular space] + Thiamin [extracellular space] <-> H+ [cytosol] + Thiamin [cytosol] | several | - | Paraburkholderia_fungorum_MAG_06__testmultiplegenomes.RAST.CDS.230 | -
TRANS RXNAVI 26378cebrachyexpTTP | DTTP [extracellular space] -> DTTP [cytosol] | several | - | unknown gene | -
TRANS RXNBWI 115637cemaizeexpCYS | L-Cysteine [extracellular space] + H+ [extracellular space] <-> H+ [cytosol] + L-Cysteine [cytosol] | several | - | unknown gene | -
Biotin uptake | Biotin [extracellular space] + H+ [extracellular space] <-> H+ [cytosol] + Biotin [cytosol] | several | - | unknown gene | -
S adenosylmethionine permease SAM3 | S-Adenosyl-L-methionine [extracellular space] + H+ [extracellular space] <-> H+ [cytosol] + S-Adenosyl-L-methionine [cytosol] | several | - | unknown gene | -
cytochrome c oxidase H plus e 2 | 6 H+ [cytosol] + 0.5 O2 [cytosol] + 2 Ferrocytochrome c-553 [cytosol] -> H2O [cytosol] + 4 H+ [extracellular space] + 2 Ferricytochrome c-553 [cytosol] | several | 1.9.3.1 | Paraburkholderia_fungorum_MAG_06__testmultiplegenomes.RAST.CDS.867 and Paraburkholderia_fungorum_MAG_06__testmultiplegenomes.RAST.CDS.868 and Paraburkholderia_fungorum_MAG_06__testmultiplegenomes.RAST.CDS.863 | -
cytochrome oxidase bo3 ubiquinol 8 25 protons | 2.5 H+ [cytosol] + 0.5 O2 [cytosol] + Ubiquinol-8 [cytosol] -> H2O [cytosol] + 2.5 H+ [extracellular space] + Ubiquinone-8 [cytosol] | several | - | Paraburkholderia_fungorum_MAG_06__testmultiplegenomes.RAST.CDS.613 or (Paraburkholderia_fungorum_MAG_06__testmultiplegenomes.RAST.CDS.1206 and Paraburkholderia_fungorum_MAG_06__testmultiplegenomes.RAST.CDS.1207) or Paraburkholderia_fungorum_MAG_06__testmultiplegenomes.RAST.CDS.614 or Paraburkholderia_fungorum_MAG_06__testmultiplegenomes.RAST.CDS.612 or (Paraburkholderia_fungorum_MAG_06__testmultiplegenomes.RAST.CDS.845 and Paraburkholderia_fungorum_MAG_06__testmultiplegenomes.RAST.CDS.846) or Paraburkholderia_fungorum_MAG_06__testmultiplegenomes.RAST.CDS.611 or Paraburkholderia_fungorum_MAG_06__testmultiplegenomes.RAST.CDS.102 | -
Lead Pb plus 2 ABC transporter | ATP [cytosol] + H2O [cytosol] + Pb [cytosol] -> H+ [cytosol] + ADP [cytosol] + Phosphate [cytosol] + Pb [extracellular space] | several | - | Paraburkholderia_fungorum_MAG_06__testmultiplegenomes.RAST.CDS.2472 or Paraburkholderia_fungorum_MAG_06__testmultiplegenomes.RAST.CDS.2000 | -
Methane Transport | Methane [extracellular space] <-> Methane [cytosol] | several | - | unknown gene | -
Methanol diffusion | Methanol [extracellular space] <-> Methanol [cytosol] | several | - | unknown gene | -
transport of r 3 hydroxybutanoate extraorganism cytosolpassive | (R)-3-Hydroxybutanoate [extracellular space] <-> (R)-3-Hydroxybutanoate [cytosol] | several | - | Paraburkholderia_fungorum_MAG_06__testmultiplegenomes.RAST.CDS.2408 | -
4 Hydroxybenzoate transport via proton symport | 4-Hydroxybenzoate [extracellular space] + H+ [extracellular space] <-> H+ [cytosol] + 4-Hydroxybenzoate [cytosol] | several | - | Paraburkholderia_fungorum_MAG_06__testmultiplegenomes.RAST.CDS.765 | -
Pyridoxal transport | Pyridoxal [extracellular space] <-> Pyridoxal [cytosol] | several | - | unknown gene | -
Gly Cys ABC transporters | ATP [cytosol] + H2O [cytosol] + glycys [extracellular space] -> H+ [cytosol] + ADP [cytosol] + Phosphate [cytosol] + glycys [cytosol] | several | 3.A.1.5.- | Paraburkholderia_fungorum_MAG_06__testmultiplegenomes.RAST.CDS.1752 | -
NADP transporter | NADP+ [extracellular space] -> NADP+ [cytosol] | several | - | unknown gene | -
TRANS RXN 213ce | Oxalate [extracellular space] + Formate [cytosol] <-> Formate [extracellular space] + Oxalate [cytosol] | several | - | Paraburkholderia_fungorum_MAG_06__testmultiplegenomes.RAST.CDS.1948 | -
spermidine transport via ABC system | ATP [cytosol] + H2O [cytosol] + Spermidine [extracellular space] -> H+ [cytosol] + ADP [cytosol] + Phosphate [cytosol] + Spermidine [cytosol] | several | 3.6.3.31 | Paraburkholderia_fungorum_MAG_06__testmultiplegenomes.RAST.CDS.2480 or Paraburkholderia_fungorum_MAG_06__testmultiplegenomes.RAST.CDS.2478 or Paraburkholderia_fungorum_MAG_06__testmultiplegenomes.RAST.CDS.2477 or Paraburkholderia_fungorum_MAG_06__testmultiplegenomes.RAST.CDS.2479 | -
spermidine transport in via proton antiport | H+ [extracellular space] + Spermidine [cytosol] <-> H+ [cytosol] + Spermidine [extracellular space] | several | - | unknown gene | -
Copper transporting ATPase | ATP [cytosol] + H2O [cytosol] + Copper [cytosol] -> H+ [cytosol] + ADP [cytosol] + Phosphate [cytosol] + Copper [extracellular space] | several | 3.6.3.-, 3.6.3.4, 3.A.3.-.- | Paraburkholderia_fungorum_MAG_06__testmultiplegenomes.RAST.CDS.2472 or Paraburkholderia_fungorum_MAG_06__testmultiplegenomes.RAST.CDS.2000 | -
Copper transport via ABC system | ATP [cytosol] + H2O [cytosol] + Copper [extracellular space] -> H+ [cytosol] + ADP [cytosol] + Phosphate [cytosol] + Copper [cytosol] | several | - | Paraburkholderia_fungorum_MAG_06__testmultiplegenomes.RAST.CDS.2000 or Paraburkholderia_fungorum_MAG_06__testmultiplegenomes.RAST.CDS.2472 | -
TRANS RXNBWI 115637cemaizeexpPRO | H+ [extracellular space] + L-Proline [extracellular space] -> H+ [cytosol] + L-Proline [cytosol] | several | - | Paraburkholderia_fungorum_MAG_06__testmultiplegenomes.RAST.CDS.2237 | -
L proline transport via diffusion extracellular to periplasm | L-Proline [cytosol] <-> L-Proline [extracellular space] | several | - | Paraburkholderia_fungorum_MAG_06__testmultiplegenomes.RAST.CDS.2237 | -
cytochrome c reductase ubiquinol 2 protons | Ubiquinol-8 [cytosol] + 2 cytcox [cytosol] -> 2 H+ [extracellular space] + Ubiquinone-8 [cytosol] + 2 cytcr [cytosol] | several | - | unknown gene | -
cytochrome c oxidase 2 protons translocated | 6 H+ [cytosol] + 0.5 O2 [cytosol] + cytcr [cytosol] -> H2O [cytosol] + 4 H+ [extracellular space] + cytcox [cytosol] | several | - | unknown gene | -

Subsystem: Transport